One carbon pool by folate - Mycoplasmopsis bovirhinis
KEGG pathway mboh00670
Organism: Mycoplasmopsis bovirhinis (Prokaryotes > Bacteria > Mycoplasmatota > Mycoplasmopsis)
Genes are placed on KEGG's reference pathway by orthology. The organism may not use every step.
Only part of this genome's gene assignments is listed here.
Class: Metabolism > Metabolism of cofactors and vitamins

[Reactions]
- Tetrahydrofolate <=> 5,10-Methylenetetrahydrofolate. 5,10-Methylenetetrahydrofolate + Glycine + H2O <=> Tetrahydrofolate + L-Serine (R00945, EC 2.1.2.1). Catalysed by glycine hydroxymethyltransferase: glyA (CO229_02530).
